Organism: Arabidopsis thaliana

Ligands in cell-cell communication lists:
- AT1G22690: listed by PlantPhoneDB; from STRING
- GLP1 (Germin-like protein subfamily 3 member 1): listed by PlantPhoneDB; from STRING

Receptor: CA1